Organism: Humulus lupulus

Inferred computationally, by protein orthology, from the curated rice pathway; names of forms and residue numbers follow that pathway's proteins.

Steps, following the curated links (steps without a link are placed after those that make their inputs):

1. Expression of Hd1 under short day photoperiod
Outputs: Homologues of Hd1
Takes place in: nucleoplasm
Where:
  Homologues of Hd1 = any of HUMLU_hap_005326F_002.g2.t1, HUMLU_hap_000113F_020.g27.t1
Leads to: step 2

2. Expression of Ghd8 under short day photoperiod
Outputs: HUMLU_hap_008802F_001.g2.t1
Takes place in: nucleoplasm
Positive regulators: Homologues of Hd1

3. Expression of Hd3a under short day photoperiod
Outputs: Homologues of Hd3a
Takes place in: nucleoplasm
Positive regulators: Hd1:HAL3
Inhibited by: Homologues of Hd1 | Ehd1:RR1 heterodimer
Where:
  Homologues of Hd3a = any of HUMLU_hap_001424F_016.g2.t1, HUMLU_hap_001424F_011.g1.t1
  Hd1:HAL3 = complex of Ghost homologue of HAL3, Homologues of Hd1
  Ehd1:RR1 heterodimer = complex of phospho-HUMLU_hap_000719F_006.g2.t1, Ghost homologue of Phosphorylated RR1 at Asp-63
  phospho-HUMLU_hap_000719F_006.g2.t1: with phosphorylated residue

4. Expression of MADS51 under short day photoperiod
Outputs: HUMLU_hap_000139F_014.g1.t1
Takes place in: nucleoplasm
Positive regulators: HUMLU_hap_007395F.g4.t1

5. Expression of Ehd1 under short day photoperiod
Outputs: HUMLU_hap_000719F_006.g2.t1
Takes place in: nucleoplasm
Positive regulators: HUMLU_hap_008802F_001.g2.t1 | HUMLU_hap_000139F_014.g1.t1 | HUMLU_hap_003053F.g3.t2 | HUMLU_hap_000971F_013.g8.t1

6. Phosphorylation of Ehd1
Reaction: HUMLU_hap_000719F_006.g2.t1 + ATP -> phospho-HUMLU_hap_000719F_006.g2.t1 + ADP
Takes place in: nucleoplasm

7. Homodimerization of phosphorylated Ehd1
Reaction: 2 phospho-HUMLU_hap_000719F_006.g2.t1 -> Ehd1 homodimer
Takes place in: nucleoplasm
Where:
  Ehd1 homodimer = complex of 2 phospho-HUMLU_hap_000719F_006.g2.t1

8. Expression of RFT1 under short day photoperiod
Outputs: Homologues of Hd3a
Takes place in: nucleoplasm
Positive regulators: Ehd1 homodimer

Participating genes (10): HUMLU_hap_000113F_020.g27.t1, HUMLU_hap_000139F_014.g1.t1, HUMLU_hap_000719F_006.g2.t1, HUMLU_hap_000971F_013.g8.t1, HUMLU_hap_001424F_011.g1.t1, HUMLU_hap_001424F_016.g2.t1, HUMLU_hap_003053F.g3.t2, HUMLU_hap_005326F_002.g2.t1, HUMLU_hap_007395F.g4.t1, HUMLU_hap_008802F_001.g2.t1

These steps make up the pathway: Short day regulated expression of florigens
Plant Reactome R-HLH-8934108; GO: inflorescence development (GO:0010229)

Part of: Inflorescence development